Riboflavin biosynthesis in Sphaerimonospora thailandensis

Class: Cofactor biosynthesis. Proteins placed by automatic annotation (unreviewed entries).

Sub-pathway: 2-hydroxy-3-oxobutyl phosphate from D-ribulose 5-phosphate
Step 1 of 1: 3,4-dihydroxy-2-butanone-4-phosphate synthase (EC 4.1.99.12); GTP cyclohydrolase II (EC 3.5.4.25). Genes: ribBA (Mth01_04500, A0A8J3R351)
  D-ribulose 5-phosphate = (2S)-2-hydroxy-3-oxobutyl phosphate + formate + H(+) [RHEA:18457]
  GTP + 4 H2O = 2,5-diamino-6-hydroxy-4-(5-phosphoribosylamino)-pyrimidine + formate + 2 phosphate + 3 H(+) [RHEA:23704]

Sub-pathway: riboflavin from 2-hydroxy-3-oxobutyl phosphate and 5-amino-6-(D-ribitylamino)uracil
Step 1 of 2: 6,7-dimethyl-8-ribityllumazine synthase (EC 2.5.1.78). Genes: ribH (Mth01_04510, A0A8J3R4A9)
  (2S)-2-hydroxy-3-oxobutyl phosphate + 5-amino-6-(D-ribitylamino)uracil = 6,7-dimethyl-8-(1-D-ribityl)lumazine + phosphate + 2 H2O + H(+) [RHEA:26152]
